Arachidonic acid metabolism - Kutzneria albida
KEGG pathway kal00590
Organism: Kutzneria albida (Prokaryotes > Bacteria > Actinomycetota > Kutzneria)
Genes are placed on KEGG's reference pathway by orthology. The organism may not use every step.
Class: Metabolism > Lipid metabolism

Reactions:
Prostaglandin E2 => Prostaglandin F2alpha. Prostaglandin F2alpha + NADP+ <=> Prostaglandin E2 + NADPH + H+ (R02581, EC 1.1.1.184, 1.1.1.189). Catalysed by carbonyl reductase 1: KALB_4608.
